cinnamate esters biosynthesis

Organism: Zea mays CML228
Source: MaizeGDB_E2P2_CML228 E2P2 pathway table (computationally predicted pathway/genome database)

Identifier: PWY-5968
Pathway class: Cinnamate Biosynthesis
Evidence in the reference record: computational

Summary (from the reference record of this pathway):
Fragaria x ananassa fruits accumulate cinnamoyl glucose esters during fruit ripening. These esters may be the precursors of the extensive secondary metabolites that contribute to aroma and flavor of the fully ripe fruits. These glucosides either serves as storage compounds, activated intermediates or as bioactive defense compounds [PMID 17323078]. In Vanilla planifolia cultures, the induction of UDP-glc;trans cinnamic acid glucosyl-transferase happens after 24 hours after being elicited with kinetin [PMID 16668858]. trans-cinnamoyl-β-D-glucoside is an intermediate in the chlorogenic acid biosynthesis of Ipomoea batatas [PMID 6231280].

Reaction steps:
1. UDP-α-D-glucose + trans-cinnamate => UDP + trans-cinnamoyl-β-D-glucoside (EC 2.4.1.177; CINNAMATE-GLUCOSYLTRANSFERASE-RXN)
   enzyme: cinnamate beta-D-glucosyltransferase, encoded by Zm00022ab057410, Zm00022ab160440, Zm00022ab209110, Zm00022ab285120, Zm00022ab358740, Zm00022ab405790

Genes (6): Zm00022ab057410, Zm00022ab160440, Zm00022ab209110, Zm00022ab285120, Zm00022ab358740, Zm00022ab405790
